S-adenosylmethioninamine biosynthesis in Nematostella vectensis

Class: Amine and polyamine biosynthesis. Proteins placed by automatic annotation (unreviewed entries).

Sub-pathway: S-adenosylmethioninamine from S-adenosyl-L-methionine
Step 1 of 1: adenosylmethionine decarboxylase (EC 4.1.1.50). Genes: NEMVEDRAFT_v1g237291 (A7SIS5)
  S-adenosyl-L-methionine + H(+) = S-adenosyl 3-(methylsulfanyl)propylamine + CO2 [RHEA:15981]
